Relaxin signaling pathway - Camelus bactrianus (Bactrian camel)
KEGG pathway cbai04926
Organism: Camelus bactrianus (Bactrian camel) (Eukaryotes > Animals > Mammals > Artiodactyla)
Genes are placed on KEGG's reference pathway by orthology. The organism may not use every step.
Class: Organismal Systems > Endocrine system

Interactions and regulation (reference wiring, genes placed by orthology):
  Key: -> activation, -| inhibition, => induced expression, =| repressed expression, --- binding, -+- dissociation, ..> indirect effect, -/- lost interaction, ... state change.
  RLN1 -> RXFP1
  RXFP1 --- GNAO1; GNAS/105071802 [GNAS]; GNAI1/GNAI3/GNAI2
  GNAO1 -| ADCY5
  GNAO1 --- GNB1 group (GNB1, GNB2, GNB3, GNB4, GNB5, GNG3, GNG4, GNG8, GNG11, GNG14, GNG13, GNGT1, 105069319 [GNG4])
  ADCY5 -> 3',5'-Cyclic AMP
  3',5'-Cyclic AMP -> PRKACA/PRKACB
  PRKACA/PRKACB -> CREB1 group (CREB1, ATF2, ATF4, CREB3L2, CREB3, CREB3L4, CREB3L1, CREB3L3, CREB5, ATF6B); NFKBIA (phosphorylation)
  CREB1 group => VEGFA group (VEGFA, VEGFB, VEGFC, VEGFD)
  NFKBIA -+- NFKB1/RELA
  NFKB1/RELA => VEGFA group; NOS2; MMP2/MMP9
  GNB1 group -> PIK3CA group (PIK3CA, PIK3CB, PIK3CD, PIK3R1, PIK3R3, PIK3R2)
  PIK3CA group -> Phosphatidylinositol-3,4,5-trisphosphate
  PIK3CA group -> RAF1 (indirect effect)
  Phosphatidylinositol-3,4,5-trisphosphate -> AKT2/AKT1/AKT3; PRKCZ
  PRKCZ -> ADCY5 (indirect effect)
  AKT2/AKT1/AKT3 -> NOS3 (phosphorylation)
  NOS3 -> Nitric oxide
  Nitric oxide => MMP1; MMP9; MMP2; MMP13 (indirect effect)
  Nitric oxide -| SMAD2
  SMAD2 => ACTA2; COL1A1 group (COL1A1, COL1A2, COL3A1, COL4A5, COL4A6, COL4A4, COL4A3, COL4A2, COL4A1)
  RAF1 -> MAP2K1/MAP2K2 (phosphorylation)
  MAP2K1/MAP2K2 -> MAPK1/MAPK3 (phosphorylation)
  MAPK1/MAPK3 => VEGFA group; MMP2/MMP9; NOS1 (indirect effect)
  GNAS/105071802 [GNAS] -> ADCY5
  GNAS/105071802 [GNAS] --- GNB1 group
  GNAI1/GNAI3/GNAI2 --- GNB1 group
  MMP2 -> EDN1
  EDN1 -> EDNRB
  EDNRB --- GNAO1; GNAI1/GNAI3/GNAI2
  MMP9 -> EDN1
  NOS1 -> Nitric oxide
  NOS2 -> Nitric oxide
  TGFB1 -> the complex of TGFBR1 + TGFBR2
  the complex of TGFBR1 + TGFBR2 -> SMAD2
  RLN1 -> RXFP2
  RXFP2 --- GNAO1; GNAS/105071802 [GNAS]
  GNAO1 -| ADCY1 group (ADCY1, ADCY2, ADCY3, ADCY4, ADCY5, ADCY6, ADCY7, ADCY8, ADCY9)
  ADCY1 group -> 3',5'-Cyclic AMP
  GNAS/105071802 [GNAS] -> ADCY1 group
  INSL3 -> RXFP2
  RLN3 -> RXFP3/105069254 [RXFP3]
  RXFP3/105069254 [RXFP3] --- GNAO1; GNAI1/GNAI3/GNAI2; ARRB2/ARRB1
  RXFP3/105069254 [RXFP3] -> EGFR (indirect effect)
  GNB1 group -> PLCB3 group (PLCB3, PLCB2, PLCB4, PLCB1)
  PLCB3 group -> PRKCA (indirect effect)
  PRKCA -> NFKBIA (indirect effect)
  PRKCA -> MAP2K4/MAP2K7; HRAS/KRAS/NRAS
  HRAS/KRAS/NRAS -> RAF1
  MAPK1/MAPK3 -> JUN/FOS
  MAP2K4/MAP2K7 -> MAPK13 group (MAPK13, MAPK14, MAPK12, MAPK11); MAPK9/MAPK8/MAPK10 (phosphorylation)
  MAPK9/MAPK8/MAPK10 -> JUN/FOS (phosphorylation)
  MAPK13 group -> JUN/FOS (phosphorylation)
  PIK3CA group -> SRC
  SRC -> SHC1 group (SHC1, SHC2, SHC3, SHC4)
  SHC1 group -> SOS2/SOS1
  SOS2/SOS1 -> HRAS/KRAS/NRAS
  GNAI1/GNAI3/GNAI2 -| ADCY1 group
  EGFR -> GRB2
  GRB2 -> SHC1 group
  INSL5 -> RXFP4
  RXFP4 --- GNAO1; GNAI1/GNAI3/GNAI2; GNA15
  GNA15 -> PLCB3 group
  PLCB3 group -> D-myo-Inositol 1,4,5-trisphosphate; Diacylglycerol

Genes:
  PIK3CA (105063312): LOW QUALITY PROTEIN: phosphatidylinositol 4,5-bisphosphate 3-kinase catalytic subunit alpha isoform [K00922; EC 2.7.1.153]
  PIK3CB (105066839): LOW QUALITY PROTEIN: phosphatidylinositol 4,5-bisphosphate 3-kinase catalytic subunit beta isoform [K00922; EC 2.7.1.153]
  PIK3CD (105071167): LOW QUALITY PROTEIN: phosphatidylinositol 4,5-bisphosphate 3-kinase catalytic subunit delta isoform [K00922; EC 2.7.1.153]
  MMP1 (105067595): interstitial collagenase [K01388; EC 3.4.24.7]
  MMP2 (105075731): 72 kDa type IV collagenase [K01398; EC 3.4.24.24]
  MMP9 (105071885): matrix metalloproteinase-9 [K01403; EC 3.4.24.35]
  NFKB1 (105067913): nuclear factor NF-kappa-B p105 subunit isoform X1 [K02580]
  PIK3R1 (105064416): phosphatidylinositol 3-kinase regulatory subunit alpha [K02649]
  PIK3R3 (105065663): phosphatidylinositol 3-kinase regulatory subunit gamma [K02649]
  PIK3R2 (105082679): phosphatidylinositol 3-kinase regulatory subunit beta [K02649]
  PRKCA (105063941): protein kinase C alpha type [K02677; EC 2.7.11.13]
  HRAS (105069943): GTPase HRas isoform X1 [K02833]
  SOS2 (105078489): son of sevenless homolog 2 [K03099]
  SOS1 (105078987): son of sevenless homolog 1 [K03099]
  EDNRB (105083625): endothelin B receptor [K04198]
  RXFP1 (105069398): relaxin family peptide receptor 1 [K04306]
  RXFP2 (105066228): relaxin family peptide receptor 2 [K04307]
  PRKACA (105068302): cAMP-dependent protein kinase catalytic subunit alpha isoform X1 [K04345; EC 2.7.11.11]
  PRKACB (105075498): cAMP-dependent protein kinase catalytic subunit beta isoform X1 [K04345; EC 2.7.11.11]
  GNG14 (105068344): guanine nucleotide-binding protein G(I)/G(S)/G(O) subunit gamma-7 [K04347]
  EGFR (105067674): epidermal growth factor receptor [K04361; EC 2.7.10.1]
  GRB2 (105065653): growth factor receptor-bound protein 2 [K04364]
  RAF1 (105067475): RAF proto-oncogene serine/threonine-protein kinase isoform X1 [K04366; EC 2.7.11.1]
  MAP2K1 (105069422): dual specificity mitogen-activated protein kinase kinase 1 [K04368; EC 2.7.12.2]
  MAP2K2 (105078209): dual specificity mitogen-activated protein kinase kinase 2 [K04369; EC 2.7.12.2]
  MAPK1 (105069349): mitogen-activated protein kinase 1 [K04371; EC 2.7.11.24]
  MAPK3 (105082839): mitogen-activated protein kinase 3 [K04371; EC 2.7.11.24]
  ATF4 (105073101): cyclic AMP-dependent transcription factor ATF-4 [K04374]
  FOS (105075289): proto-oncogene c-Fos [K04379]
  TGFBR2 (105072636): TGF-beta receptor type-2 [K04388; EC 2.7.11.30]
  MAP2K4 (105077599): dual specificity mitogen-activated protein kinase kinase 4 [K04430; EC 2.7.12.2]
  MAP2K7 (105078286): dual specificity mitogen-activated protein kinase kinase 7 [K04431; EC 2.7.12.2]
  ARRB2 (105066402): beta-arrestin-2 [K04439]
  ARRB1 (105083323): beta-arrestin-1 [K04439]
  MAPK9 (105062001): mitogen-activated protein kinase 9 isoform X1 [K04440; EC 2.7.11.24]
  MAPK8 (105075609): mitogen-activated protein kinase 8 isoform X1 [K04440; EC 2.7.11.24]
  MAPK10 (105077723): mitogen-activated protein kinase 10 isoform X1 [K04440; EC 2.7.11.24]
  MAPK13 (105064175): mitogen-activated protein kinase 13 [K04441; EC 2.7.11.24]
  MAPK14 (105064176): mitogen-activated protein kinase 14 isoform X1 [K04441; EC 2.7.11.24]
  MAPK12 (105070806): mitogen-activated protein kinase 12 isoform X1 [K04441; EC 2.7.11.24]
  MAPK11 (105070807): mitogen-activated protein kinase 11 [K04441; EC 2.7.11.24]
  JUN (105071674): transcription factor AP-1 [K04448]
  ATF2 (105073454): cyclic AMP-dependent transcription factor ATF-2 [K04450]
  AKT2 (105062855): RAC-beta serine/threonine-protein kinase [K04456; EC 2.7.11.1]
  AKT1 (105079975): RAC-alpha serine/threonine-protein kinase [K04456; EC 2.7.11.1]
  AKT3 (105083596): RAC-gamma serine/threonine-protein kinase [K04456; EC 2.7.11.1]
  SMAD2 (105074009): mothers against decapentaplegic homolog 2 [K04500]
  GNAO1 (105078712): guanine nucleotide-binding protein G(o) subunit alpha [K04534]
  GNB1 (105071051): guanine nucleotide-binding protein G(I)/G(S)/G(T) subunit beta-1 [K04536]
  GNB2 (105067755): guanine nucleotide-binding protein G(I)/G(S)/G(T) subunit beta-2 [K04537]
  GNB4 (105063316): guanine nucleotide-binding protein subunit beta-4 isoform X1 [K04538]
  GNB5 (105080494): guanine nucleotide-binding protein subunit beta-5 [K04539]
  GNG3 (105070137): guanine nucleotide-binding protein G(I)/G(S)/G(O) subunit gamma-3 [K04540]
  105069319: guanine nucleotide-binding protein G(I)/G(S)/G(O) subunit gamma-4-like [K04541]
  GNG4 (105075111): guanine nucleotide-binding protein G(I)/G(S)/G(O) subunit gamma-4 [K04541]
  GNG8 (105062549): guanine nucleotide-binding protein G(I)/G(S)/G(O) subunit gamma-8 isoform X1 [K04544]
  GNG11 (105082939): guanine nucleotide-binding protein G(I)/G(S)/G(O) subunit gamma-11 [K04546]
  GNG13 (105065706): guanine nucleotide-binding protein G(I)/G(S)/G(O) subunit gamma-13 [K04547]
  GNGT1 (105082944): guanine nucleotide-binding protein G(T) subunit gamma-T1 [K04548]
  GNAI1 (105062385): guanine nucleotide-binding protein G(i) subunit alpha-1 [K04630]
  GNAI3 (105063651): guanine nucleotide-binding protein G(k) subunit alpha [K04630]
  GNAI2 (105080234): guanine nucleotide-binding protein G(i) subunit alpha-2 [K04630]
  105071802: guanine nucleotide-binding protein G(s) subunit alpha [K04632]
  GNAS (105071803): neuroendocrine secretory protein 55 [K04632]
  GNA15 (105078181): guanine nucleotide-binding protein subunit alpha-15 [K04637]
  TGFBR1 (105067391): TGF-beta receptor type-1 [K04674; EC 2.7.11.30]
  NFKBIA (105079152): NF-kappa-B inhibitor alpha [K04734]
  RELA (105070689): transcription factor p65 [K04735]
  VEGFA (105083818): vascular endothelial growth factor A [K05448]
  VEGFC (105067742): vascular endothelial growth factor C [K05449]
  VEGFD (105079294): vascular endothelial growth factor D [K05449]
  SRC (105073493): proto-oncogene tyrosine-protein kinase Src [K05704; EC 2.7.10.2]
  PLCB3 (105070632): 1-phosphatidylinositol 4,5-bisphosphate phosphodiesterase beta-3 [K05858; EC 3.1.4.11]
  PLCB2 (105077045): 1-phosphatidylinositol 4,5-bisphosphate phosphodiesterase beta-2 [K05858; EC 3.1.4.11]
  PLCB4 (105082996): 1-phosphatidylinositol 4,5-bisphosphate phosphodiesterase beta-4 [K05858; EC 3.1.4.11]
  PLCB1 (105082997): 1-phosphatidylinositol 4,5-bisphosphate phosphodiesterase beta-1 isoform X1 [K05858; EC 3.1.4.11]
  CREB1 (105072963): cyclic AMP-responsive element-binding protein 1 isoform X1 [K05870]
  COL1A1 (105064228): LOW QUALITY PROTEIN: collagen alpha-1(I) chain [K06236]
  COL1A2 (105082901): collagen alpha-2(I) chain [K06236]
  COL4A5 (105061970): collagen alpha-5(IV) chain isoform X1 [K06237]
  COL4A6 (105061971): LOW QUALITY PROTEIN: collagen alpha-6(IV) chain [K06237]
  COL4A4 (105064077): collagen alpha-4(IV) chain isoform X1 [K06237]
  COL4A3 (105064107): collagen alpha-3(IV) chain [K06237]
  COL4A2 (105066896): collagen alpha-2(IV) chain [K06237]
  COL4A1 (105066898): collagen alpha-1(IV) chain [K06237]
  SHC1 (105068173): SHC-transforming protein 1 isoform X1 [K06279]
  GNB3 (105071086): guanine nucleotide-binding protein G(I)/G(S)/G(T) subunit beta-3 [K07825]
  KRAS (105062297): GTPase KRas [K07827]
  NRAS (105079555): GTPase NRas [K07828]
  MMP13 (105067592): matrix metalloproteinase-13 (collagenase 3) [K07994; EC 3.4.24.-]
  ADCY1 (105080525): adenylate cyclase type 1 [K08041; EC 4.6.1.1]
  ADCY2 (105081234): adenylate cyclase type 2 [K08042; EC 4.6.1.1]
  ADCY3 (105063873): adenylate cyclase type 3 isoform X1 [K08043; EC 4.6.1.1]
  ADCY4 (105068818): adenylate cyclase type 4 [K08044; EC 4.6.1.1]
  ADCY5 (105081635): adenylate cyclase type 5 [K08045; EC 4.6.1.1]
  ADCY6 (105076187): adenylate cyclase type 6 [K08046; EC 4.6.1.1]
  ADCY7 (105074271): adenylate cyclase type 7 isoform X1 [K08047; EC 4.6.1.1]
  ADCY8 (105082946): adenylate cyclase type 8 [K08048; EC 4.6.1.1]
  ADCY9 (105064797): adenylate cyclase type 9 [K08049; EC 4.6.1.1]
  105069254: relaxin family peptide receptor 3 [K08397]
  RXFP3 (105069432): relaxin family peptide receptor 3 [K08397]
  RXFP4 (105068139): relaxin family peptide receptor 4 [K08398]
  CREB5 (105082021): cyclic AMP-responsive element-binding protein 5 isoform X1 [K09047]
  CREB3L2 (105063046): cyclic AMP-responsive element-binding protein 3-like protein 2 [K09048]
  CREB3 (105067333): LOW QUALITY PROTEIN: cyclic AMP-responsive element-binding protein 3 [K09048]
  CREB3L4 (105068196): cyclic AMP-responsive element-binding protein 3-like protein 4 isoform X1 [K09048]
  CREB3L1 (105076770): cyclic AMP-responsive element-binding protein 3-like protein 1 [K09048]
  CREB3L3 (105078379): cyclic AMP-responsive element-binding protein 3-like protein 3 [K09048]
  ATF6B (105074031): cyclic AMP-dependent transcription factor ATF-6 beta [K09049]
  ACTA2 (105081853): actin, aortic smooth muscle [K12313]
  NOS1 (105075702): nitric oxide synthase, brain [K13240; EC 1.14.13.39]
  NOS2 (105071584): nitric oxide synthase, inducible isoform X1 [K13241; EC 1.14.13.39]
  NOS3 (105067010): nitric oxide synthase, endothelial [K13242; EC 1.14.13.39]
  TGFB1 (105062879): transforming growth factor beta-1 [K13375]
  EDN1 (105061614): endothelin-1 [K16366]
  VEGFB (105070629): vascular endothelial growth factor B [K16858]
  SHC2 (105078342): SHC-transforming protein 2 [K17447]
  SHC3 (105065419): SHC-transforming protein 3 [K17448]
  SHC4 (105077007): SHC-transforming protein 4 [K17449]
  PRKCZ (105071048): protein kinase C zeta type [K18952; EC 2.7.11.13]
  COL3A1 (105072998): collagen alpha-1(III) chain [K19720]
  RLN1 (105079171): relaxin 1/2 [K21998]
  INSL3 (105082678): insulin-like 3 [K21999]
  RLN3 (105068309): relaxin 3 [K22000]
  INSL5 (105075559): insulin-like 5 [K22001]
